Fluorobenzoate degradation in Ricinus communis
Subsystem of Path2Models BMID000000141336, a genome-scale metabolic model of Ricinus communis. It holds 1 reaction and 1 gene.
The model assigns no subsystems; reactions are grouped by the KEGG pathway of their KEGG reaction, so a group may be only a fragment of its pathway. Arrows are two-way because the pipeline did not curate directions.

1. 4-fluoromuconolactone lactonohydrolase, EC 3.1.1.45
   H2O + 4-Fluoromuconolactone <=> 2 H(+) + maleylacetate + fluoride  (intracellular)
   Genes: LOC8285899 [RCOM_1226380]